Organism: Gordonia rhizosphera NBRC 16068. Proteins placed by automatic annotation (unreviewed entries).

Sub-pathway: UMP from uracil
Step 1 of 1: uracil phosphoribosyltransferase (EC 2.4.2.9). Genes: upp (GORHZ_018_00210, K6VNB1), upp (GORHZ_060_00060, K6WS54)
  UMP + diphosphate = 5-phospho-alpha-D-ribose 1-diphosphate + uracil [RHEA:13017]

Pathway: UMP biosynthesis via salvage pathway (pyrimidine metabolism) in Gordonia rhizosphera NBRC 16068.
